Organism: Paraburkholderia diazotrophica. Proteins placed by automatic annotation (unreviewed entries).

Member: glucosamine-1-phosphate N-acetyltransferase (EC 2.3.1.157); UDP-N-acetylglucosamine diphosphorylase (EC 2.7.7.23). Genes: glmU (SAMN05192539_102941, A0A1H7DLQ6)
  alpha-D-glucosamine 1-phosphate + acetyl-CoA = N-acetyl-alpha-D-glucosamine 1-phosphate + CoA + H(+) [RHEA:13725]
  N-acetyl-alpha-D-glucosamine 1-phosphate + UTP + H(+) = UDP-N-acetyl-alpha-D-glucosamine + diphosphate [RHEA:13509]
Member: UDP-3-O-(3-hydroxymyristoyl)glucosamine N-acyltransferase (EC 2.3.1.191). Genes: lpxD (SAMN05192539_1005126, A0A1H6UPK0)
  a UDP-3-O-[(3R)-3-hydroxyacyl]-alpha-D-glucosamine + a (3R)-hydroxyacyl-[ACP] = a UDP-2-N,3-O-bis[(3R)-3-hydroxyacyl]-alpha-D-glucosamine + holo-[ACP] + H(+) [RHEA:53836]
Member: lipid-A-disaccharide synthase (EC 2.4.1.182). Genes: lpxB (SAMN05192539_1005123, A0A1H6UWY2)
  a lipid X + a UDP-2-N,3-O-bis[(3R)-3-hydroxyacyl]-alpha-D-glucosamine = a lipid A disaccharide + UDP + H(+) [RHEA:67828]

Pathway: LPS lipid A biosynthesis (bacterial outer membrane biogenesis) in Paraburkholderia diazotrophica.
